Clusters of the STRING functional association network
Organism: Elizabethkingia meningoseptica

Mixed, incl. Beta-lactamase, and Protein of unknown function DUF4870: AQX10920.1, AQX10924.1, AQX10953.1, AQX10954.1, AQX10955.1, AQX10956.1, AQX11012.1, AQX11013.1, AQX11014.1, AQX11015.1, AQX11016.1, AQX11018.1, AQX11019.1, AQX11183.1, AQX11579.1, AQX14190.1, AQX11581.1, AQX11582.1, AQX11583.1, AQX12273.1, AQX12835.1, AQX12949.1, AQX12950.1, AQX13394.1, AQX13396.1, AQX13402.1, AQX13404.1, AQX13405.1, AQX13408.1, AQX13409.1, AQX13410.1, AQX13521.1, AQX13773.1, AQX13855.1, AQX14349.1
Mixed, incl. Beta-lactamase, and Protein of unknown function DUF4870: AQX10920.1, AQX10924.1, AQX10953.1, AQX10954.1, AQX10955.1, AQX10956.1, AQX11012.1, AQX11013.1, AQX11014.1, AQX11015.1, AQX11016.1, AQX11018.1, AQX11019.1, AQX11183.1, AQX11579.1, AQX14190.1, AQX11581.1, AQX11582.1, AQX11583.1, AQX12273.1, AQX12835.1, AQX12949.1, AQX12950.1, AQX13521.1, AQX13773.1, AQX13855.1, AQX14349.1
Mixed, incl. Beta-lactamase, and Protein of unknown function DUF4870: AQX10920.1, AQX10924.1, AQX10953.1, AQX10954.1, AQX10955.1, AQX10956.1, AQX11183.1, AQX11579.1, AQX14190.1, AQX11581.1, AQX11582.1, AQX11583.1, AQX12273.1, AQX12835.1, AQX12949.1, AQX12950.1, AQX13521.1, AQX13773.1, AQX13855.1, AQX14349.1
Mixed, incl. Beta-lactamase, and Protein of unknown function (DUF1343): AQX10920.1, AQX10924.1, AQX11183.1, AQX11579.1, AQX14190.1, AQX11581.1, AQX11582.1, AQX11583.1, AQX12273.1, AQX12835.1, AQX13521.1, AQX13773.1, AQX13855.1, AQX14349.1
Protein of unknown function (DUF1343), and Sodium/solute symporter: AQX10920.1, AQX10924.1, AQX12273.1, AQX12835.1, AQX13773.1
Mixed, incl. Regulation of response to stimulus, and Beta-lactamase: AQX11579.1, AQX14190.1, AQX11581.1, AQX11582.1, AQX11583.1
Mixed, incl. Protein of unknown function DUF4870, and Domain of unknown function DUF4440: AQX10953.1, AQX10954.1, AQX10955.1, AQX10956.1, AQX12949.1, AQX12950.1
Mixed, incl. Alpha/beta hydrolase family, and Ketone catabolic process: AQX11013.1, AQX11014.1, AQX11015.1, AQX11016.1, AQX11018.1, AQX11019.1
Mixed, incl. Peptidase S51, and UvrB/uvrC motif: AQX13402.1, AQX13404.1, AQX13405.1, AQX13408.1, AQX13409.1, AQX13410.1
Mostly uncharacterized, incl. YjgF/YER057c/UK114 family, and Class I glutamine amidotransferase-like: AQX11140.1, AQX11141.1, AQX14169.1, AQX11148.1, AQX11149.1, AQX11150.1, AQX11151.1, AQX11226.1, AQX11421.1, AQX11422.1, AQX11424.1, AQX11478.1, AQX11479.1, AQX11481.1, AQX11482.1, AQX11483.1, AQX12102.1, AQX12103.1, AQX12120.1, AQX12241.1, AQX12968.1, AQX12969.1, AQX12970.1, AQX12971.1, AQX13456.1, AQX13628.1, AQX13629.1
Mostly uncharacterized, incl. Acetyltransferase (GNAT) family, and Chaperone binding: AQX11140.1, AQX11141.1, AQX14169.1, AQX11148.1, AQX11149.1, AQX11150.1, AQX11151.1, AQX11226.1, AQX11421.1, AQX11478.1, AQX11479.1, AQX11481.1, AQX11482.1, AQX11483.1, AQX12120.1, AQX12241.1
Mixed, incl. Chaperone binding, and Ferric iron binding: AQX11140.1, AQX11141.1, AQX14169.1, AQX11421.1, AQX11479.1, AQX12120.1
Mixed, incl. APOBEC/CMP deaminase, zinc-binding, and EamA domain: AQX11226.1, AQX11478.1, AQX11481.1, AQX11482.1, AQX11483.1, AQX12241.1
Mixed, incl. YjgF/YER057c/UK114 family, and DJ-1/PfpI: AQX11422.1, AQX11424.1, AQX12102.1, AQX12103.1, AQX12968.1, AQX12969.1, AQX12970.1, AQX12971.1, AQX13456.1, AQX13628.1, AQX13629.1
Mixed, incl. YjgF/YER057c/UK114 family, and DJ-1/PfpI: AQX11422.1, AQX11424.1, AQX12102.1, AQX12103.1, AQX13628.1, AQX13629.1
Mixed, incl. Peptidase S51, and OsmC/Ohr family: AQX12968.1, AQX12969.1, AQX12970.1, AQX12971.1, AQX13456.1
Mixed, incl. Ubiquinone and other terpenoid-quinone biosynthesis, and HDIG domain: AQX13349.1, AQX13733.1, AQX13734.1, AQX13735.1, AQX13860.1, rny, AQX13863.1, AQX13864.1, menG, AQX13866.1, AQX13868.1
Mixed, incl. HDIG domain, and Cytokinetic process: rny, AQX13863.1, AQX13864.1, AQX13866.1, AQX13868.1
Ubiquinone and other terpenoid-quinone biosynthesis, and Esterase-like: AQX13349.1, AQX13733.1, AQX13734.1, AQX13735.1, menG
Mixed, incl. Protein of unknown function DUF4252, and Transposase IS200-like: AQX11125.1, AQX11126.1, AQX11594.1, trmB, AQX11597.1, AQX11599.1, AQX11600.1, AQX11601.1, AQX11603.1, AQX11604.1, AQX11605.1, AQX11606.1, AQX11607.1, AQX14191.1, AQX13299.1, AQX13300.1, AQX14347.1, AQX13874.1, AQX13875.1
Mixed, incl. Protein of unknown function DUF4252, and Cell morphogenesis: AQX11594.1, trmB, AQX11597.1, AQX11599.1, AQX11600.1, AQX11601.1, AQX11603.1, AQX11604.1, AQX11605.1, AQX11606.1, AQX11607.1, AQX14191.1
Mixed, incl. Protein of unknown function DUF4252, and Cell morphogenesis: AQX11603.1, AQX11604.1, AQX11605.1, AQX11606.1, AQX11607.1, AQX14191.1
Mixed, incl. Putative methyltransferase , and Protein of unknown function DUF6759: AQX11594.1, trmB, AQX11597.1, AQX11599.1, AQX11600.1, AQX11601.1
Mixed, incl. Transposase IS200-like, and Restriction endonuclease type II-like: AQX13299.1, AQX13300.1, AQX14347.1, AQX13874.1, AQX13875.1
Mostly uncharacterized, incl. Xenobiotic transport, and Domain of unknown function DUF4440: AQX11065.1, AQX11066.1, AQX11067.1, AQX11068.1, AQX11069.1, AQX14304.1, AQX13213.1, AQX13214.1, AQX13218.1, AQX13219.1, AQX13252.1, AQX13253.1, AQX13256.1, AQX13257.1, AQX14306.1
Mixed, incl. Xenobiotic transport, and Domain of unknown function DUF4440: AQX11065.1, AQX11066.1, AQX11067.1, AQX11068.1, AQX11069.1, AQX14304.1, AQX13213.1, AQX13214.1, AQX13218.1, AQX13219.1
Mixed, incl. Domain of unknown function DUF4440, and 2-oxoglutarate-dependent dioxygenase activity: AQX11065.1, AQX11066.1, AQX11067.1, AQX11068.1, AQX11069.1
Mixed, incl. Xenobiotic transport, and Carbon-nitrogen hydrolase: AQX14304.1, AQX13213.1, AQX13214.1, AQX13218.1, AQX13219.1
Mixed, incl. Cold shock domain, and Nucleotidase activity: AQX11632.1, AQX11634.1, rho, AQX11636.1, AQX11637.1
Mixed, incl. Peptidase M23, and Lipid degradation: AQX13252.1, AQX13253.1, AQX13256.1, AQX13257.1, AQX14306.1
Mixed, incl. Signaling, and Outer membrane protein beta-barrel domain 3: AQX10989.1, AQX10990.1, AQX11110.1, AQX14165.1, AQX14168.1, AQX11787.1, AQX11788.1, AQX11789.1, AQX11791.1, AQX11792.1, AQX11793.1, AQX11794.1, AQX11795.1, AQX11796.1, AQX11797.1, AQX14205.1, AQX11981.1, AQX12007.1, AQX12008.1, AQX12009.1, AQX12010.1, AQX12011.1, AQX12012.1, AQX12013.1, AQX12014.1, AQX12833.1, AQX14277.1, AQX12897.1, AQX12898.1, AQX13020.1, AQX13021.1, AQX13117.1, AQX13118.1, AQX14302.1, AQX13357.1, AQX13358.1, AQX13359.1, AQX14092.1, AQX14093.1, AQX14094.1, AQX14095.1, AQX14096.1, AQX14097.1, AQX14098.1, AQX14099.1, AQX14128.1, AQX14129.1, AQX14130.1
Mixed, incl. Signaling, and 2TM domain: AQX10989.1, AQX10990.1, AQX11110.1, AQX14165.1, AQX11787.1, AQX11788.1, AQX11789.1, AQX11791.1, AQX11792.1, AQX11793.1, AQX11794.1, AQX11795.1, AQX11796.1, AQX11797.1, AQX14205.1, AQX12833.1, AQX14277.1, AQX12897.1, AQX12898.1, AQX13020.1, AQX13021.1, AQX13117.1, AQX13118.1, AQX13357.1, AQX13358.1, AQX13359.1, AQX14092.1, AQX14093.1, AQX14094.1, AQX14095.1, AQX14096.1, AQX14097.1, AQX14098.1, AQX14099.1, AQX14128.1, AQX14129.1, AQX14130.1
Histidine kinase, and LytTR DNA-binding domain: AQX10989.1, AQX10990.1, AQX11110.1, AQX14165.1, AQX12833.1, AQX14277.1, AQX12897.1, AQX12898.1, AQX13020.1, AQX13021.1, AQX13117.1, AQX13118.1, AQX13357.1, AQX13358.1, AQX13359.1, AQX14092.1, AQX14093.1, AQX14094.1, AQX14095.1, AQX14096.1, AQX14097.1, AQX14098.1, AQX14099.1, AQX14128.1, AQX14129.1, AQX14130.1
Histidine kinase, and LytTR DNA-binding domain: AQX10989.1, AQX10990.1, AQX11110.1, AQX14165.1, AQX12833.1, AQX14277.1, AQX12897.1, AQX12898.1, AQX13020.1, AQX13021.1, AQX13117.1, AQX13118.1, AQX13357.1, AQX13358.1, AQX13359.1, AQX14128.1, AQX14129.1, AQX14130.1
LytTr DNA-binding domain, and Histidine kinase: AQX10989.1, AQX10990.1, AQX11110.1, AQX14165.1, AQX12833.1, AQX14277.1, AQX12897.1, AQX12898.1, AQX13020.1, AQX13021.1, AQX13117.1, AQX13118.1
LytTr DNA-binding domain, and Histidine kinase: AQX11110.1, AQX14165.1, AQX12833.1, AQX14277.1, AQX13117.1, AQX13118.1
Mixed, incl. P-type ATPase, subfamily IB, and CAAX-box protein maturation: AQX14094.1, AQX14095.1, AQX14096.1, AQX14097.1, AQX14098.1, AQX14099.1
Mixed, incl. 2TM domain, and Cupredoxin: AQX11787.1, AQX11788.1, AQX11789.1, AQX11791.1, AQX11792.1, AQX11793.1, AQX11794.1, AQX11795.1, AQX11796.1, AQX11797.1, AQX14205.1
2TM domain, and Transcriptional regulatory protein LytR-like: AQX11794.1, AQX11795.1, AQX11796.1, AQX11797.1, AQX14205.1
Mixed, incl. Outer membrane protein beta-barrel domain 3, and Domain of unknown function DUF4349: AQX14168.1, AQX11981.1, AQX12007.1, AQX12008.1, AQX12009.1, AQX12010.1, AQX12011.1, AQX12012.1, AQX12013.1, AQX12014.1, AQX14302.1
